Organism: Psychroflexus salarius. Proteins placed by automatic annotation (unreviewed entries).

Sub-pathway: GMP from XMP (L-Gln route)
Step 1 of 1: GMP synthase (glutamine-hydrolyzing) (EC 6.3.5.2). Genes: guaA (SAMN05444278_102131, A0A1M4U127)
  XMP + L-glutamine + ATP + H2O = GMP + L-glutamate + AMP + diphosphate + 2 H(+) [RHEA:11680]

Pathway: GMP biosynthesis (purine metabolism) in Psychroflexus salarius.
